Pentose and glucuronate interconversions - Miscanthus floridulus
KEGG pathway mflo00040
Organism: Miscanthus floridulus (Eukaryotes > Plants > Monocots > Grass family)
The steps and any description are KEGG's general ones. This genome's genes are matched to them by orthology.
Class: Metabolism > Carbohydrate metabolism

[Pectin degradation (module M00081, complete in this genome)]
1. Pectin => Pectate. Pectin + n H2O <=> n Methanol + Pectate (R02362, EC 3.1.1.11). Catalysed by pectinesterase: 136452094, 136452095, 136452955, 136453215, 136458191, 136458192, 136459180, 136475243, 136475246, 136477143, 136479185, 136483125, 136486221, 136489175, 136489229, 136493942, 136498044, 136500577, 136506626, 136509450, 136512296, 136513787, 136518032, 136518453, 136533600, 136537417, 136539105, 136540078, 136542599, 136542796, 136550620.
2. Pectate => Digalacturonate. Pectate + H2O <=> Digalacturonate + Pectate (R02360, EC 3.2.1.15). Catalysed by polygalacturonase: 136452500, 136452517, 136454784, 136456951, 136456972, 136476657, 136479270, 136479281, 136479302, 136479405, 136479413, 136479423, 136484729, 136485304, 136496007, 136503957, 136524264, 136535202, 136535390, 136537774, 136537777, 136550653.
3. Digalacturonate => D-Galacturonate. Digalacturonate + H2O <=> 2 D-Galacturonate (R07413, EC 3.2.1.67). Catalysed by galacturan 1,4-alpha-galacturonidase: 136458313, 136466794, 136466799, 136472957, 136475976, 136501427, 136502309, 136519413, 136519963, 136520022, 136521475, 136521558, 136521610, 136521773, 136524827, 136528210, 136528625.

[UDP-GlcA biosynthesis, myo-inositol => GlcA => UDP-GlcA (module M00994, complete in this genome)]
1. myo-Inositol => D-Glucuronate. myo-Inositol + Oxygen <=> D-Glucuronate + H2O (R01184, EC 1.13.99.1). Catalysed by inositol oxygenase: 136520920, 136521070, 136527897, 136527951.
2. D-Glucuronate <=> D-Glucuronate 1-phosphate. ATP + D-Glucuronate <=> ADP + D-Glucuronate 1-phosphate (R01476, EC 2.7.1.43). Catalysed by glucuronokinase: 136550600.
3. D-Glucuronate 1-phosphate <=> UDP-glucuronate. UTP + D-Glucuronate 1-phosphate <=> Diphosphate + UDP-glucuronate (R01381, EC 2.7.7.64). Catalysed by UDP-sugar pyrophosphorylase: 136520317, 136527325, 136527568.

[Further reactions]
  UDP-glucose <=> UDP-glucuronate. UDP-glucose + H2O + 2 NAD+ <=> UDP-glucuronate + 2 NADH + 2 H+ (R00286, EC 1.1.1.22). Catalysed by UDPglucose 6-dehydrogenase: 136467535, 136467624, 136471678, 136482960, 136517526, 136524161, 136531372, 136535524, 136541324, 136550163, 136550227.
  D-Glucuronate <=> L-Gulonate. L-Gulonate + NADP+ <=> D-Glucuronate + NADPH + H+ (R01481, EC 1.1.1.2). Catalysed by alcohol dehydrogenase (NADP+): 136450731, 136450732, 136453538, 136456831, 136456832, 136459415, 136513434, 136513435, 136513437, 136514356, 136514358, 136517937.
  Xylitol <=> D-Xylulose. Xylitol + NAD+ <=> D-Xylulose + NADH + H+ (R01896, EC 1.1.1.14). Catalysed by L-iditol 2-dehydrogenase: 136476995, 136500488.
  D-Xylulose <=> D-Xylulose 5-phosphate. ATP + D-Xylulose <=> ADP + D-Xylulose 5-phosphate (R01639, EC 2.7.1.17). Catalysed by xylulokinase: 136508976, 136508992, 136547115, 136547334, 136547352, 136552808.
  D-Glucose 1-phosphate => UDP-glucose. UTP + D-Glucose 1-phosphate <=> Diphosphate + UDP-glucose (R00289, EC 2.7.7.64, 2.7.7.9). Catalysed by UTP--glucose-1-phosphate uridylyltransferase: 136475476, 136534590, 136542239, 136550109, 136550110; UDP-sugar pyrophosphorylase: 136520317, 136527325, 136527568.
  D-Xylose <=> D-Xylulose (R01432, EC 5.3.1.5). Catalysed by xylose isomerase: 136550559.
  Pectate => D-Galacturonate. Pectate + H2O <=> D-Galacturonate + Pectate (R01982, EC 3.2.1.15, 3.2.1.67). Catalysed by polygalacturonase: 136452500, 136452517, 136454784, 136456951, 136456972, 136476657, 136479270, 136479281, 136479302, 136479405, 136479413, 136479423, 136484729, 136485304, 136496007, 136503957, 136524264, 136535202, 136535390, 136537774, 136537777, 136550653; galacturan 1,4-alpha-galacturonidase: 136458313, 136466794, 136466799, 136472957, 136475976, 136501427, 136502309, 136519413, 136519963, 136520022, 136521475, 136521558, 136521610, 136521773, 136524827, 136528210, 136528625.
  Pectate => 4-(4-Deoxy-alpha-D-gluc-4-enuronosyl)-D-galacturonate. Pectate <=> 4-(4-Deoxy-alpha-D-gluc-4-enuronosyl)-D-galacturonate + Pectate (R02361, EC 4.2.2.2). Catalysed by pectate lyase: 136453388, 136462981, 136463031, 136476014, 136476079, 136488059, 136494342, 136506958, 136507086, 136507976, 136521032, 136521305, 136521311, 136521486, 136522017, 136522135, 136522494, 136527956, 136528758, 136528902, 136530935, 136538995.
  D-Ribulose 5-phosphate <=> D-Xylulose 5-phosphate (R01529, EC 5.1.3.1). Catalysed by ribulose-phosphate 3-epimerase: 136535653, 136546565, 136549988, 136551948.
  D-Ribulose <=> D-Ribulose 5-phosphate. ATP + D-Ribulose <=> ADP + D-Ribulose 5-phosphate (R01526, EC 2.7.1.47). Catalysed by D-ribulokinase: 136492161, 136497700; D-ribulokinase: 136541676.

[Modules complete in this genome]
  Pectin degradation (M00081)
  UDP-GlcA biosynthesis, myo-inositol => GlcA => UDP-GlcA (M00994)
